Folate biosynthesis in unclassified Bacteroidales (metagenomic species pangenome msp_1108)
Subsystem of Gut microbiome atlas model msp_1108, a genome-scale metabolic model of unclassified Bacteroidales (metagenomic species pangenome msp_1108). It holds 9 reactions.
The model file names no subsystems; reactions are grouped by the subsystem or pathway that their identifiers have in BiGG, VMH, KEGG or MetaCyc, so a group may be only a fragment of its pathway.

1. GTP 7,8-8,9-dihydrolase, EC 3.5.4.16
   H2O + GTP → Formamidopyrimidine nucleoside triphosphate  (cytosol)

2. Formamidopyrimidine nucleoside triphosphate 7,8-8,9-dihydrolase, EC 3.5.4.16
   H2O + Formamidopyrimidine nucleoside triphosphate ⇌ Formate + H+ + 2,5-Diaminopyrimidine nucleoside triphosphate  (cytosol)

3. GTP 7,8-8,9-dihydrolase, EC 3.5.4.16, 6.-.-.-
   2,5-Diaminopyrimidine nucleoside triphosphate ⇌ 2,5-Diamino-6-(5'-triphosphoryl-3',4'-trihydroxy-2'-oxopentyl)- amino-4-oxopyrimidine  (cytosol)

4. 2-Amino-4-hydroxy-6-(erythro-1,2,3-trihydroxypropyl), EC 3.5.4.16
   2,5-Diamino-6-(5'-triphosphoryl-3',4'-trihydroxy-2'-oxopentyl)- amino-4-oxopyrimidine → H2O + 7,8-Dihydroneopterin 3'-triphosphate  (cytosol)

5. 2-Amino-4-hydroxy-6-(erythro-1,2,3-trihydroxypropyl), EC 4.2.3.12
   7,8-Dihydroneopterin 3'-triphosphate ⇌ H+ + Triphosphate + 6-Pyruvoyltetrahydropterin  (cytosol)

6. 2-Amino-4-hydroxy-6-(erythro-1,2,3-trihydroxypropyl), EC 3.1.3.1
   3 H2O + 7,8-Dihydroneopterin 3'-triphosphate → 3 Phosphate + 3 H+ + Dihydroneopterin  (cytosol)

7. Tetrahydrofolate:L-glutamate gamma-ligase (ADP-forming), EC 6.3.2.17
   ATP + L-Glutamate + Tetrahydrofolate → ADP + Phosphate + H+ + THF-L-glutamate  (cytosol)

8. 7,8-dihydropteroate:L-glutamate ligase (ADP-forming), EC 6.3.2.12, 6.3.2.17
   ATP + L-Glutamate + Dihydropteroate → ADP + Phosphate + H+ + Dihydrofolate  (cytosol)

9. ATP:2-amino-4-hydroxy-6-hydroxymethyl-7,8-dihydropteridine, EC 2.7.6.3
   ATP + 6-hydroxymethyl dihydropterin → AMP + 2-Amino-4-hydroxy-6-hydroxymethyl-7-8-dihydropteridinediphosphate  (cytosol)